Organism: Kribbella solani. Proteins placed by automatic annotation (unreviewed entries).

Member: glucuronate isomerase (EC 5.3.1.12). Genes: HDA44_002538 (A0A841DS93)
  D-glucuronate = D-fructuronate [RHEA:13049]

Pathway: pentose and glucuronate interconversion (carbohydrate metabolism) in Kribbella solani.
